# Chloroalkane and chloroalkene degradation - Thalassoglobus polymorphus
KEGG pathway tpol00625
Organism: Thalassoglobus polymorphus (Prokaryotes > Bacteria > Planctomycetota > Thalassoglobus)
Genes are placed on KEGG's reference pathway by orthology. The organism may not use every step.
Class: Metabolism > Xenobiotics biodegradation and metabolism

[Reactions]
Chloroacetaldehyde => Chloroacetic acid. Chloroacetaldehyde + NAD+ + H2O <=> Chloroacetic acid + NADH + H+ (R05286, EC 1.2.1.3). Catalysed by aldehyde dehydrogenase (NAD+): betB (Mal48_13730).
trans-3-Chloroallyl aldehyde => trans-3-Chloroacrylic acid. trans-3-Chloroallyl aldehyde + H2O <=> trans-3-Chloroacrylic acid + 2 H+ (R05237, EC 1.2.1.3). Catalysed by aldehyde dehydrogenase (NAD+): betB.
cis-3-Chloroallyl aldehyde => cis-3-Chloroacrylic acid. cis-3-Chloroallyl aldehyde + H2O <=> cis-3-Chloroacrylic acid + 2 H+ (R05238, EC 1.2.1.3). Catalysed by aldehyde dehydrogenase (NAD+): betB.
